L-tryptophan degradation via pyruvate pathway in Pasteurella bettyae CCUG 2042

Class: Amino-acid degradation. Proteins placed by automatic annotation (unreviewed entries).

Sub-pathway: indole and pyruvate from L-tryptophan
Step 1 of 1: tryptophanase (EC 4.1.99.1). Genes: tnaA (HMPREF1052_1500, I3DFA7)
  L-tryptophan + H2O = indole + pyruvate + NH4(+) [RHEA:19553]
